# Homologous recombination - Xanthomonas campestris pv. campestris ATCC 33913
KEGG pathway xcc03440
Organism: Xanthomonas campestris pv. campestris ATCC 33913 (Prokaryotes > Bacteria > other Gammaproteobacteria > Xanthomonas)
Genes are placed on KEGG's reference pathway by orthology. The organism may not use every step.
Class: Genetic Information Processing > Replication and repair

Homologous recombination (HR) is essential for the accurate repair of DNA double-strand breaks (DSBs), potentially lethal lesions. HR takes place in the late S-G2 phase of the cell cycle and involves the generation of a single-stranded region of DNA, followed by strand invasion, formation of a Holliday junction, DNA synthesis using the intact strand as a template, branch migration and resolution. It is investigated that RecA/Rad51 family proteins play a central role. The breast cancer susceptibility protein Brca2 and the RecQ helicase BLM (Bloom syndrome mutated) are tumor suppressors that maintain genome integrity, at least in part, through HR.

Genes
* recJ (XCC1846): putative single stranded DNA exonuclease [K07462; EC 3.1.-.-]
* ssb (XCC2735): single-stranded DNA binding protein [K03111]
* recF (XCC0003): DNA replication and repair RecF protein [K03629]
* recO (XCC1275): DNA repair protein [K03584]
* recR (XCC1003): recombination protein RecR [K06187]
* recA (XCC1722): RecA protein [K03553]
* polA (XCC4020): DNA polymerase I [K02335; EC 2.7.7.7]
* ruvA (XCC3025): holliday junction binding protein, DNA helicase [K03550]
* ruvB (XCC3023): holliday junction binding protein, DNA helicase [K03551; EC 5.6.2.4]
* ruvC (XCC3026): holliday junction resolvase, endodeoxyribonuclease [K01159; EC 3.1.21.10]
* recG (XCC3238): ATP-dependent DNA helicase [K03655; EC 5.6.2.4]
* recB (XCC4199): exodeoxyribonuclease V beta chain [K03582; EC 3.1.11.5]
* recC (XCC4200): exodeoxyribonuclease V gamma chain [K03583; EC 3.1.11.5]
* recD (XCC4198): exodeoxyribonuclease V alpha chain [K03581; EC 3.1.11.5]
* dnaE1 (XCC1358): DNA polymerase III alpha chain [K02337; EC 2.7.7.7]
* dnaN (XCC0002): DNA polymerase III beta chain [K02338; EC 2.7.7.7]
* dnaX (XCC1001): DNA polymerase III tau and gamma subunits [K02343; EC 2.7.7.7]
* holA (XCC2617): DNA polymerase III delta subunit [K02340; EC 2.7.7.7]
* holB (XCC1023): DNA polymerase III delta' subunit [K02341; EC 2.7.7.7]
* dnaQ (XCC0988): DNA polymerase III epsilon chain [K02342; EC 2.7.7.7]
* holC (XCC0648): DNA polymerase III holoenzyme chi subunit [K02339; EC 2.7.7.7]
* priA (XCC3765): primosomal protein N' [K04066; EC 5.6.2.4]
